Pentose phosphate pathway in Amycolatopsis mediterranei U32
Subsystem of EMBL GEMs Amycolatopsis mediterranei U32, a genome-scale metabolic model of Amycolatopsis mediterranei U32. It holds 10 reactions and 14 genes.
The model file names no subsystems; reactions are grouped by the subsystem or pathway that their identifiers have in BiGG, VMH, KEGG or MetaCyc, so a group may be only a fragment of its pathway.

1. Glucose 6-phosphate dehydrogenase (G6PDH2r), EC 1.1.1.49
   D-Glucose 6-phosphate + Nicotinamide adenine dinucleotide phosphate <=> 6-phospho-D-glucono-1,5-lactone + H+ + Nicotinamide adenine dinucleotide phosphate - reduced  (cytosol)
   Genes: YP_003765003.1

2. 6-phosphogluconolactonase (PGL), EC 3.1.1.31
   6-phospho-D-glucono-1,5-lactone + H2O => 6-Phospho-D-gluconate + H+  (cytosol)
   Genes: YP_003765001.1 or YP_003768208.1

3. 6-phosphogluconate dehydratase (EDD), EC 4.2.1.12
   6-Phospho-D-gluconate => 2-Dehydro-3-deoxy-D-gluconate 6-phosphate + H2O  (cytosol)
   Genes: YP_003764548.1 or YP_003770464.1

4. 2-dehydro-3-deoxy-phosphogluconate aldolase (EDA), EC 4.1.2.55
   2-Dehydro-3-deoxy-D-gluconate 6-phosphate => Glyceraldehyde 3-phosphate + Pyruvate  (cytosol)
   Genes: YP_003764547.1

5. Transaldolase (TALA), EC 2.2.1.2
   Glyceraldehyde 3-phosphate + Sedoheptulose 7-phosphate <=> D-Erythrose 4-phosphate + D-Fructose 6-phosphate  (cytosol)
   Genes: YP_003765005.1

6. Transketolase (TKT2), EC 2.2.1.1
   D-Erythrose 4-phosphate + D-Xylulose 5-phosphate <=> D-Fructose 6-phosphate + Glyceraldehyde 3-phosphate  (cytosol)
   Genes: YP_003765006.1 or (YP_003762873.1 and YP_003764463.1)

7. Transketolase (TKT1), EC 2.2.1.1
   Alpha-D-Ribose 5-phosphate + D-Xylulose 5-phosphate <=> Glyceraldehyde 3-phosphate + Sedoheptulose 7-phosphate  (cytosol)
   Genes: YP_003765006.1 or (YP_003762873.1 and YP_003764463.1)

8. Phosphogluconate dehydrogenase (GND), EC 1.1.1.44
   6-Phospho-D-gluconate + Nicotinamide adenine dinucleotide phosphate => CO2 + Nicotinamide adenine dinucleotide phosphate - reduced + D-Ribulose 5-phosphate  (cytosol)
   Genes: YP_003762231.1 or YP_003762618.1

9. Ribulose 5-phosphate 3-epimerase (RPE), EC 5.1.3.1
   D-Ribulose 5-phosphate <=> D-Xylulose 5-phosphate  (cytosol)
   Genes: YP_003764968.1

10. Ribose-5-phosphate isomerase (RPI), EC 5.3.1.6
   Alpha-D-Ribose 5-phosphate <=> D-Ribulose 5-phosphate  (cytosol)
   Genes: YP_003768937.1